Malonyl-CoA biosynthesis in Theropithecus gelada

Class: Lipid metabolism. Proteins placed by automatic annotation (unreviewed entries).

Sub-pathway: malonyl-CoA from acetyl-CoA
Step 1 of 1: acetyl-CoA carboxylase (EC 6.4.1.2). Genes: ENSTGEG00000013299.1 (A0A8D2EZP9), ACACA (A0A8D2FM34)
  hydrogencarbonate + acetyl-CoA + ATP = malonyl-CoA + ADP + phosphate + H(+) [RHEA:11308]
